Organism: Streptococcus cuniculi. Proteins placed by automatic annotation (unreviewed entries).

Sub-pathway: L-asparagine from L-aspartate (ammonia route)
Step 1 of 1: aspartate--ammonia ligase (EC 6.3.1.1). Genes: asnA (BU202_01375, A0A1Q8EAZ6)
  L-aspartate + NH4(+) + ATP = L-asparagine + AMP + diphosphate + H(+) [RHEA:11372]

Pathway: L-asparagine biosynthesis (amino-acid biosynthesis) in Streptococcus cuniculi.
